Path2Models BMID000000140986: Atrazine degradation
Organism: Caulobacter sp. (strain K31)
1 reaction and 2 genes.
The model assigns no subsystems; reactions are grouped by the KEGG pathway of their KEGG reaction, so a group may be only a fragment of its pathway. Arrows are two-way because the pipeline did not curate directions.

1. urea-1-carboxylate amidohydrolase (MNXR681_i), EC 3.5.1.54
   3 H(+) + urea-1-carboxylate + H2O <-> 2 CO(2) + 2 NH4(+)  (intracellular)
   Genes: Caul_4450 or MetaCyc_GH0Y_4501_MONOMER

Genes: Caul_4450, MetaCyc_GH0Y_4501_MONOMER